Glycine biosynthesis in Aquabacter spiritensis

Class: Amino-acid biosynthesis. Proteins placed by automatic annotation (unreviewed entries).

Sub-pathway: glycine from L-serine
Step 1 of 1: glycine hydroxymethyltransferase (EC 2.1.2.1). Genes: glyA (EDC64_10937, A0A4R3LXV5)
  (6R)-5,10-methylene-5,6,7,8-tetrahydrofolate + glycine + H2O = (6S)-5,6,7,8-tetrahydrofolate + L-serine [RHEA:15481]
